Phosphatidylcholine biosynthesis in Gracilariopsis chorda

Class: Phospholipid metabolism. Proteins placed by automatic annotation (unreviewed entries).

Member: phosphatidylethanolamine N-methyltransferase (EC 2.1.1.17); phosphatidyl-N-methylethanolamine N-methyltransferase (EC 2.1.1.71). Genes: BWQ96_04570 (A0A2V3IU52)
  a 1,2-diacyl-sn-glycero-3-phosphoethanolamine + S-adenosyl-L-methionine = a 1,2-diacyl-sn-glycero-3-phospho-N-methylethanolamine + S-adenosyl-L-homocysteine + H(+) [RHEA:11164]
  a 1,2-diacyl-sn-glycero-3-phospho-N-methylethanolamine + S-adenosyl-L-methionine = a 1,2-diacyl-sn-glycero-3-phospho-N,N-dimethylethanolamine + S-adenosyl-L-homocysteine + H(+) [RHEA:32735]
  a 1,2-diacyl-sn-glycero-3-phospho-N,N-dimethylethanolamine + S-adenosyl-L-methionine = a 1,2-diacyl-sn-glycero-3-phosphocholine + S-adenosyl-L-homocysteine + H(+) [RHEA:32739]
Member: phosphatidylethanolamine N-methyltransferase (EC 2.1.1.17); phosphatidyl-N-methylethanolamine N-methyltransferase (EC 2.1.1.71). Genes: BWQ96_02670 (A0A2V3IZE1)
  a 1,2-diacyl-sn-glycero-3-phosphoethanolamine + S-adenosyl-L-methionine = a 1,2-diacyl-sn-glycero-3-phospho-N-methylethanolamine + S-adenosyl-L-homocysteine + H(+) [RHEA:11164]
  a 1,2-diacyl-sn-glycero-3-phospho-N,N-dimethylethanolamine + S-adenosyl-L-methionine = a 1,2-diacyl-sn-glycero-3-phosphocholine + S-adenosyl-L-homocysteine + H(+) [RHEA:32739]
  a 1,2-diacyl-sn-glycero-3-phospho-N-methylethanolamine + S-adenosyl-L-methionine = a 1,2-diacyl-sn-glycero-3-phospho-N,N-dimethylethanolamine + S-adenosyl-L-homocysteine + H(+) [RHEA:32735]
Other members. Genes: BWQ96_10516 (A0A2V3ICI6), BWQ96_09292 (A0A2V3IFZ7), BWQ96_04297 (A0A2V3IUX4), BWQ96_01948 (A0A2V3J1N4)
